Histidine metabolism in Cellulomonas bogoriensis 69B4 DSM 16987
Subsystem of EMBL GEMs Cellulomonas bogoriensis 69B4 DSM 16987, a genome-scale metabolic model of Cellulomonas bogoriensis 69B4 DSM 16987. It holds 10 reactions and 10 genes.
The model file names no subsystems; reactions are grouped by the subsystem or pathway that their identifiers have in BiGG, VMH, KEGG or MetaCyc, so a group may be only a fragment of its pathway.

1. Phosphoribosylpyrophosphate synthetase (PRPPS), EC 2.7.6.1
   ATP + Alpha-D-Ribose 5-phosphate <-> AMP + H+ + 5-Phospho-alpha-D-ribose 1-diphosphate  (cytosol)
   Genes: WP_035057835.1

2. ATP phosphoribosyltransferase (ATPPRT), EC 2.4.2.17
   ATP + 5-Phospho-alpha-D-ribose 1-diphosphate -> Diphosphate + 1-(5-Phosphoribosyl)-ATP  (cytosol)
   Genes: WP_035062698.1

3. Phosphoribosyl-ATP pyrophosphatase (PRATPP), EC 3.6.1.31
   H2O + 1-(5-Phosphoribosyl)-ATP -> H+ + Diphosphate + 1-(5-Phosphoribosyl)-AMP  (cytosol)
   Genes: WP_035062701.1

4. Phosphoribosyl-AMP cyclohydrolase (PRAMPC), EC 3.5.4.19
   H2O + 1-(5-Phosphoribosyl)-AMP -> 1-(5-Phosphoribosyl)-5-[(5-phosphoribosylamino)methylideneamino]imidazole-4-carboxamide  (cytosol)
   Genes: WP_035056688.1

5. 1-(5-phosphoribosyl)-5-[(5-phosphoribosylamino)methylideneamino)imidazole-4-carboxamide isomerase (PRMICI), EC 5.3.1.16
   1-(5-Phosphoribosyl)-5-[(5-phosphoribosylamino)methylideneamino]imidazole-4-carboxamide <-> 5-[(5-phospho-1-deoxyribulos-1-ylamino)methylideneamino]-1-(5-phosphoribosyl)imidazole-4-carboxamide  (cytosol)
   Genes: WP_035059419.1

6. Imidazole-glycerol-3-phosphate synthase (IG3PS), EC 4.1.3.-
   L-Glutamine + 5-[(5-phospho-1-deoxyribulos-1-ylamino)methylideneamino]-1-(5-phosphoribosyl)imidazole-4-carboxamide -> 5-Amino-1-(5-Phospho-D-ribosyl)imidazole-4-carboxamide + D-erythro-1-(Imidazol-4-yl)glycerol 3-phosphate + L-Glutamate + H+  (cytosol)
   Genes: WP_035056694.1

7. Imidazoleglycerol-phosphate dehydratase (IGPDH), EC 4.2.1.19
   D-erythro-1-(Imidazol-4-yl)glycerol 3-phosphate -> H2O + 3-(Imidazol-4-yl)-2-oxopropyl phosphate  (cytosol)
   Genes: WP_035059415.1

8. Histidinol-phosphate transaminase (HSTPT), EC 2.6.1.9
   L-Glutamate + 3-(Imidazol-4-yl)-2-oxopropyl phosphate -> 2-Oxoglutarate + L-Histidinol phosphate  (cytosol)
   Genes: WP_035059413.1 or WP_035061095.1

9. Histidinol-phosphatase (HISTP), EC 3.1.3.15
   H2O + L-Histidinol phosphate -> L-Histidinol + Phosphate  (cytosol)

10. Histidinol dehydrogenase (HISTD), EC 1.1.1.23
   H2O + L-Histidinol + 2 Nicotinamide adenine dinucleotide -> 3 H+ + L-Histidine + 2 Nicotinamide adenine dinucleotide - reduced  (cytosol)
   Genes: WP_035059405.1